Target: Ifih1
Organism: Mus musculus (translated from human by orthology)
Identifier: Q8R5F7
Protein name: Interferon-induced helicase C domain-containing protein 1

Regulation collected from pathway and interaction resources:
Mavs (Mitochondrial antiviral-signaling protein) inhibits Ifih1 [DeathDomain, HINT, InnateDB, IntAct, Macrophage; PMID 16127453, 17600090, 19416887, 21903422, 22301138, 33372174, 34644557, 23499489, 16125763, 16713980, 16785313, 17020950]
Riok3 (Serine/threonine-protein kinase RIO3) inhibits Ifih1 [PhosphoSite, REACH, SIGNOR, Sparser, iPTMnet; PMID 25865883, 31379819, 33652597]
Dhx58 (ATP-dependent RNA helicase DHX58) inhibits (majority of sources) or activates Ifih1 [HINT, InnateDB, KEGG, Macrophage, Wang; PMID 17020950, 17190814]
Ppp1cc (Serine/threonine-protein phosphatase PP1-gamma catalytic subunit) activates Ifih1 [SIGNOR; PMID 23499489, 25865883]
Trim65 (E3 ubiquitin-protein ligase TRIM65) activates Ifih1 [HINT, SIGNOR; PMID 28031478, 33373584]
Ppp1ca (Serine/threonine-protein phosphatase PP1-alpha catalytic subunit) activates Ifih1 [InnateDB, SIGNOR; PMID 23499489]
Rigi (Antiviral innate immune response receptor RIG-I) inhibits Ifih1 [Macrophage; PMID 17020950]
Rnf125 (E3 ubiquitin-protein ligase RNF125) inhibits Ifih1 [InnateDB, KEGG, KEGG-MEDICUS, Macrophage, SIGNOR, Wang; PMID 17460044]
Tkfc (Triokinase/FMN cyclase) inhibits Ifih1 [InnateDB, IntAct, KEGG, Wang; PMID 17600090]
Trim25 (E3 ubiquitin/ISG15 ligase TRIM25) activates Ifih1 [SPIKE; PMID 18353649]
Ar (Androgen receptor) regulates transcription of Ifih1 [HTRIdb; PMID 20610535]
E2f4 (Transcription factor E2F4) regulates transcription of Ifih1 [HTRIdb; PMID 17531812]
Foxp3 (Forkhead box protein P3) regulates transcription of Ifih1 [HTRIdb; PMID 20554955]
Ubiquitination at Lys743 by Trim65 [SIGNOR; PMID 28031478]
Phosphorylation at Ser828 by Riok3 [PhosphoSite, REACH, SIGNOR, Sparser; PMID 25865883, 31379819, 33652597]
Binding partners, no direction known: Atg12 [DIP, InnateDB; PMID 17709747]; Atg5 [DIP, InnateDB; PMID 17709747]; Ifih1 [BioGRID, HINT, IntAct; PMID 33727702, 22160685, 23273991, 33373584, 34644557, 25865883]